# C5-Branched dibasic acid metabolism - Microbacterium limosum
KEGG pathway mliy00660
Organism: Microbacterium limosum (Prokaryotes > Bacteria > Actinomycetota > Microbacterium)
Derived from the reference map by orthology, which does not show that the pathway is active here.
Class: Metabolism > Carbohydrate metabolism

Isoleucine biosynthesis, pyruvate => 2-oxobutanoate (module M00535, partly present):
1) Pyruvate => (R)-2-Methylmalate. Reaction R07399. No gene is listed for this step.
2) (R)-2-Methylmalate <=> 2-Methylmaleate. (R)-2-Methylmalate <=> 2-Methylmaleate + H2O (R03896, EC 4.2.1.35). Catalysed by 3-isopropylmalate/(R)-2-methylmalate dehydratase large subunit: leuC (RYJ27_04705); 3-isopropylmalate/(R)-2-methylmalate dehydratase small subunit: leuD (RYJ27_04710).
3) 2-Methylmaleate <=> D-erythro-3-Methylmalate. 2-Methylmaleate + H2O <=> D-erythro-3-Methylmalate (R03898, EC 4.2.1.35). Catalysed by 3-isopropylmalate/(R)-2-methylmalate dehydratase large subunit: leuC; 3-isopropylmalate/(R)-2-methylmalate dehydratase small subunit: leuD.
4) D-erythro-3-Methylmalate <=> 2-Oxobutanoate. 2-Oxobutanoate + CO2 + NADH + H+ <=> D-erythro-3-Methylmalate + NAD+ (R00994, EC 1.1.1.85). Catalysed by 3-isopropylmalate dehydrogenase: RYJ27_07420.

Further reactions:
- Pyruvate => Parapyruvate. Parapyruvate <=> 2 Pyruvate (R00008, EC 4.1.3.17). Catalysed by 4-hydroxy-4-methyl-2-oxoglutarate aldolase: RYJ27_09235.
- Pyruvate => (S)-2-Acetolactate. (S)-2-Acetolactate + CO2 <=> 2 Pyruvate (R00226, EC 2.2.1.6). Catalysed by acetolactate synthase I/II/III large subunit: RYJ27_07460; acetolactate synthase I/III small subunit: ilvN (RYJ27_07455).
- Itaconate <=> Itaconyl-CoA. ATP + Itaconate + CoA <=> ADP + Orthophosphate + Itaconyl-CoA (R02404, EC 6.2.1.5). Catalysed by succinyl-CoA synthetase alpha subunit: sucD (RYJ27_10660); succinyl-CoA synthetase beta subunit: sucC (RYJ27_10665).
